Organism: Mycobacterium gastri. Proteins placed by automatic annotation (unreviewed entries).

Sub-pathway: L-homocysteine from S-adenosyl-L-homocysteine
Step 1 of 1: adenosylhomocysteinase (EC 3.13.2.1). Genes: ahcY (AWC07_17320, A0A1X1UY10)
  S-adenosyl-L-homocysteine + H2O = L-homocysteine + adenosine [RHEA:21708]

Pathway: L-homocysteine biosynthesis (amino-acid biosynthesis) in Mycobacterium gastri.
